Organism: Mangrovihabitans endophyticus. Proteins placed by automatic annotation (unreviewed entries).

Sub-pathway: L-valine from pyruvate
Step 1 of 4: acetolactate synthase (EC 2.2.1.6). Genes: ilvB (GCM10012284_52310, A0A8J3FQP4), ilvH (GCM10012284_52300, A0A8J3FS02)
  2 pyruvate + H(+) = (2S)-2-acetolactate + CO2 [RHEA:25249]
Step 2 of 4: ketol-acid reductoisomerase (NADP(+)) (EC 1.1.1.86); ketol-acid reductoisomerase [NAD(P)(+)] (EC 1.1.1.383). Genes: ilvC (GCM10012284_52290, A0A8J3FQY4)
  (2R)-2,3-dihydroxy-3-methylbutanoate + NADP(+) = (2S)-2-acetolactate + NADPH + H(+) [RHEA:22068]
  (2R,3R)-2,3-dihydroxy-3-methylpentanoate + NADP(+) = (S)-2-ethyl-2-hydroxy-3-oxobutanoate + NADPH + H(+) [RHEA:13493]
Step 3 of 4: dihydroxy-acid dehydratase (EC 4.2.1.9). Genes: ilvD (GCM10012284_36270, A0A8J3C0R4)
  (2R)-2,3-dihydroxy-3-methylbutanoate = 3-methyl-2-oxobutanoate + H2O [RHEA:24809]
  (2R,3R)-2,3-dihydroxy-3-methylpentanoate = (S)-3-methyl-2-oxopentanoate + H2O [RHEA:27694]
Step 4 of 4: branched-chain-amino-acid transaminase (EC 2.6.1.42). Genes: GCM10012284_52240 (A0A8J3C569)
  L-valine + 2-oxoglutarate = 3-methyl-2-oxobutanoate + L-glutamate [RHEA:24813]
  L-leucine + 2-oxoglutarate = 4-methyl-2-oxopentanoate + L-glutamate [RHEA:18321]
  L-isoleucine + 2-oxoglutarate = (S)-3-methyl-2-oxopentanoate + L-glutamate [RHEA:24801]

Pathway: L-valine biosynthesis (amino-acid biosynthesis) in Mangrovihabitans endophyticus.
